EMBL GEMs Sulfurivirga caldicuralii DSM 17737: Anaplerotic Reactions
Organism: Sulfurivirga caldicuralii DSM 17737
4 reactions and 4 genes.
The model file names no subsystems; reactions are grouped by the subsystem or pathway that their identifiers have in BiGG, VMH, KEGG or MetaCyc, so a group may be only a fragment of its pathway.

- L-Malate + NAD+ -> CO2 + NADH + Pyruvate in the cytosol. Malic enzyme (NAD) (EC 1.1.1.39), encoded by WP_074201970.1.
- H2O + Diphosphate -> H+ + 2 Phosphate in the cytosol. Inorganic diphosphatase (EC 3.6.1.1), encoded by WP_074201254.1 or WP_074201365.1.
- H2O + Inorganic triphosphate -> H+ + Phosphate + Diphosphate in the cytosol. Inorganic triphosphatase (EC 3.6.1.25), encoded by WP_074201254.1.
- CO2 + H2O + Phosphoenolpyruvate -> H+ + Oxaloacetate + Phosphate in the cytosol. Phosphoenolpyruvate carboxylase (EC 4.1.1.31), encoded by WP_074201366.1.